# cortisol biosynthetic pathway

Organism: Chlorocebus sabaeus
Source: Rat Genome Database Pathway Ontology annotations
Evidence codes: ISO sequence orthology

Those metabolic reactions involved in the synthesis of cortisol, a C21 glucocorticoid produced in the middle zone, the zona fasciculata, of the adrenal cortex from cholesterol as the precursor. It plays important roles in the metabolism of carbohydrates and other nutrients.

Genes annotated directly (8):
- POR (cytochrome p450 oxidoreductase): ISO PMID:17926129
- FDX1 (ferredoxin 1): ISO PMID:18821018
- FDXR (ferredoxin reductase): ISO PMID:18821018
- CYP11B1 (cytochrome P450 family 11 subfamily B member 1): ISO PMID:15583024
- CYP21A2 (cytochrome P450 family 21 subfamily A member 2): ISO PMID:15583024
- STAR (steroidogenic acute regulatory protein): ISO PMID:18821018
- CYP17A1 (cytochrome P450 family 17 subfamily A member 1): ISO PMID:17926129
- CYP11A1 (cytochrome P450 family 11 subfamily A member 1): ISO PMID:17926129

Identifier: PW:0000774
Parent terms: is a glucocorticoid biosynthetic pathway
